MapMan bin: Cell cycle organisation > DNA replication > preinitiation > MCM replicative DNA helicase complex > component MCM3
Species: Populus trichocarpa
Database: MapMan bin assignment (PLAZA 5.0)
Identifier: 13.2.1.2.2
Parent bin: Cell cycle organisation > DNA replication > preinitiation > MCM replicative DNA helicase complex

Genes assigned to this bin (1):
- LOC7472571 (DNA replication licensing factor MCM3)
